IMP biosynthesis via de novo pathway in Orbilia oligospora ATCC 24927

Class: Purine metabolism. Proteins placed by automatic annotation (unreviewed entries).

Sub-pathway: 5-amino-1-(5-phospho-D-ribosyl)imidazole from N(2)-formyl-N(1)-(5-phospho-D-ribosyl)glycinamide
Step 1 of 2: phosphoribosylformylglycinamidine synthase (EC 6.3.5.3). Genes: AOL_s00007g424 (G1X2B5)
  N(2)-formyl-N(1)-(5-phospho-beta-D-ribosyl)glycinamide + L-glutamine + ATP + H2O = 2-formamido-N(1)-(5-O-phospho-beta-D-ribosyl)acetamidine + L-glutamate + ADP + phosphate + H(+) [RHEA:17129]
Step 2 of 2: phosphoribosylformylglycinamidine cyclo-ligase (EC 6.3.3.1); phosphoribosylamine--glycine ligase (EC 6.3.4.13). Genes: AOL_s00215g552 (G1XT54)
  2-formamido-N(1)-(5-O-phospho-beta-D-ribosyl)acetamidine + ATP = 5-amino-1-(5-phospho-beta-D-ribosyl)imidazole + ADP + phosphate + H(+) [RHEA:23032]
  5-phospho-beta-D-ribosylamine + glycine + ATP = N(1)-(5-phospho-beta-D-ribosyl)glycinamide + ADP + phosphate + H(+) [RHEA:17453]

Sub-pathway: 5-amino-1-(5-phospho-D-ribosyl)imidazole-4-carboxylate from 5-amino-1-(5-phospho-D-ribosyl)imidazole (carboxylase route)
Step 1 of 1: phosphoribosylaminoimidazole carboxylase (EC 4.1.1.21). Genes: AOL_s00083g45 (G1XGB5)
  5-amino-1-(5-phospho-D-ribosyl)imidazole-4-carboxylate + H(+) = 5-amino-1-(5-phospho-beta-D-ribosyl)imidazole + CO2 [RHEA:10792]

Sub-pathway: 5-amino-1-(5-phospho-D-ribosyl)imidazole-4-carboxamide from 5-amino-1-(5-phospho-D-ribosyl)imidazole-4-carboxylate
Step 2 of 2: adenylosuccinate lyase (EC 4.3.2.2). Genes: AOL_s00043g677 (G1X4Q3)
  N(6)-(1,2-dicarboxyethyl)-AMP = fumarate + AMP [RHEA:16853]
  (2S)-2-[5-amino-1-(5-phospho-beta-D-ribosyl)imidazole-4-carboxamido]succinate = 5-amino-1-(5-phospho-beta-D-ribosyl)imidazole-4-carboxamide + fumarate [RHEA:23920]

Sub-pathway: IMP from 5-formamido-1-(5-phospho-D-ribosyl)imidazole-4-carboxamide
Step 1 of 1: IMP cyclohydrolase (EC 3.5.4.10); phosphoribosylaminoimidazolecarboxamide formyltransferase (EC 2.1.2.3). Genes: AOL_s00054g886 (G1X7G9)
  IMP + H2O = 5-formamido-1-(5-phospho-D-ribosyl)imidazole-4-carboxamide [RHEA:18445]
  (6R)-10-formyltetrahydrofolate + 5-amino-1-(5-phospho-beta-D-ribosyl)imidazole-4-carboxamide = 5-formamido-1-(5-phospho-D-ribosyl)imidazole-4-carboxamide + (6S)-5,6,7,8-tetrahydrofolate [RHEA:22192]

Sub-pathway: N(1)-(5-phospho-D-ribosyl)glycinamide from 5-phospho-alpha-D-ribose 1-diphosphate
Step 1 of 2: amidophosphoribosyltransferase (EC 2.4.2.14). Genes: AOL_s00006g124 (G1WZS3)
  5-phospho-beta-D-ribosylamine + L-glutamate + diphosphate = 5-phospho-alpha-D-ribose 1-diphosphate + L-glutamine + H2O [RHEA:14905]

Not placed at a step:
Other members. Genes: AOL_s00043g647 (G1X4M3)
